# Cell wall organisation > sporopollenin > biosynthesis > long-chain fatty acid hydroxylase

Organism: Punica granatum
Source: MapMan bin assignment (PLAZA 5.0)

Genes assigned to this bin (1):
- PGR102G1242

Identifier: 21.8.1.8
Parent bin: Cell wall organisation > sporopollenin > biosynthesis
